Pathway: Ribosome - Mediterraneibacter gnavus
KEGG pathway rgn03010
Organism: Mediterraneibacter gnavus (Prokaryotes > Bacteria > Clostridia > Mediterraneibacter)
Genes are placed on KEGG's reference pathway by orthology. The organism may not use every step.
Class: Genetic Information Processing > Translation

Genes:
RGna_11310: 16S ribosomal RNA [K01977]
RGna_11630: 16S ribosomal RNA [K01977]
RGna_12435: 16S ribosomal RNA [K01977]
RGna_14305: 16S ribosomal RNA [K01977]
RGna_15430: 16S ribosomal RNA [K01977]
RGna_11300: 23S ribosomal RNA [K01980]
RGna_11650: 23S ribosomal RNA [K01980]
RGna_12445: 23S ribosomal RNA [K01980]
RGna_14315: 23S ribosomal RNA [K01980]
RGna_15440: 23S ribosomal RNA [K01980]
rrf (RGna_11305): 5S ribosomal RNA [K01985]
rrf (RGna_11635): 5S ribosomal RNA [K01985]
rrf (RGna_12440): 5S ribosomal RNA [K01985]
rrf (RGna_14310): 5S ribosomal RNA [K01985]
rrf (RGna_15435): 5S ribosomal RNA [K01985]
RGna_00825: hypothetical protein [K02945]
RGna_09375: RNA-binding protein [K02945]
rpsB (RGna_16050): 30S ribosomal protein S2 [K02967]
RGna_08275: 30S ribosomal protein S3 [K02982]
RGna_08170: 30S ribosomal protein S4 [K02986]
RGna_08220: 30S ribosomal protein S5 [K02988]
RGna_10240: 30S ribosomal protein S6 [K02990]
RGna_08845: 30S ribosomal protein S7 [K02992]
RGna_08235: 30S ribosomal protein S8 [K02994]
RGna_13720: 30S ribosomal protein S9 [K02996]
RGna_08310: 30S ribosomal protein S10 [K02946]
RGna_08175: 30S ribosomal protein S11 [K02948]
RGna_08850: 30S ribosomal protein S12 [K02950]
RGna_08180: 30S ribosomal protein S13 [K02952]
RGna_08240: type Z 30S ribosomal protein S14 [K02954]
RGna_04320: 30S ribosomal protein S15 [K02956]
RGna_06380: 30S ribosomal protein S16 [K02959]
RGna_08260: 30S ribosomal protein S17 [K02961]
rpsR (RGna_10230): 30S ribosomal protein S18 [K02963]
RGna_08285: 30S ribosomal protein S19 [K02965]
RGna_04430: 30S ribosomal protein S20 [K02968]
RGna_04060: 30S ribosomal protein S21 [K02970]
RGna_08960: 50S ribosomal protein L1 [K02863]
RGna_08290: 50S ribosomal protein L2 [K02886]
RGna_08305: 50S ribosomal protein L3 [K02906]
RGna_08300: 50S ribosomal protein L4 [K02926]
RGna_08245: 50S ribosomal protein L5 [K02931]
RGna_08230: 50S ribosomal protein L6 [K02933]
RGna_10215: 50S ribosomal protein L9 [K02939]
RGna_08955: 50S ribosomal protein L10 [K02864]
rplK (RGna_08965): 50S ribosomal protein L11 [K02867]
RGna_08950: 50S ribosomal protein L7/L12 [K02935]
RGna_13715: 50S ribosomal protein L13 [K02871]
RGna_08255: 50S ribosomal protein L14 [K02874]
RGna_08210: 50S ribosomal protein L15 [K02876]
RGna_08270: 50S ribosomal protein L16 [K02878]
RGna_08160: 50S ribosomal protein L17 [K02879]
RGna_08225: 50S ribosomal protein L18 [K02881]
rplS (RGna_06360): 50S ribosomal protein L19 [K02884]
RGna_01310: 50S ribosomal protein L20 [K02887]
rplU (RGna_03170): 50S ribosomal protein L21 [K02888]
RGna_08280: 50S ribosomal protein L22 [K02890]
RGna_08295: 50S ribosomal protein L23 [K02892]
RGna_08250: 50S ribosomal protein L24 [K02895]
RGna_03160: 50S ribosomal protein L27 [K02899]
rpmB (RGna_03615): 50S ribosomal protein L28 [K02902]
RGna_08265: 50S ribosomal protein L29 [K02904]
RGna_08215: 50S ribosomal protein L30 [K02907]
RGna_00895: 50S ribosomal protein L31 [K02909]
RGna_02015: 50S ribosomal protein L32 [K02911]
rpmG (RGna_08980): 50S ribosomal protein L33 [K02913]
RGna_11550: 50S ribosomal protein L34 [K02914]
RGna_01305: 50S ribosomal protein L35 [K02916]
RGna_08185: 50S ribosomal protein L36 [K02919]
